Pathway: alpha-Linolenic acid metabolism - Drosophila miranda
KEGG pathway dmn00592
Organism: Drosophila miranda (Eukaryotes > Animals > Insects > Diptera)
Derived from the reference map by orthology, which does not show that the pathway is active here.
Class: Metabolism > Lipid metabolism

Reactions:
OPC8-CoA => trans-2-Enoyl-OPC8-CoA. OPC8-CoA + FAD <=> trans-2-Enoyl-OPC8-CoA + FADH2 (R07888, EC 1.3.3.6). Catalysed by acyl-CoA oxidase: 108154592, 108159574, Acox57D-d (108159984), Acox57D-p (108160232), Acox3 (108161353), 108163431, ACOX1 (117188117).
OPC6-CoA => trans-2-Enoyl-OPC6-CoA. OPC6-CoA + FAD <=> trans-2-Enoyl-OPC6-CoA + FADH2 (R07892, EC 1.3.3.6). Catalysed by acyl-CoA oxidase: 108154592, 108159574, Acox57D-d, Acox57D-p, Acox3, 108163431, ACOX1.
OPC4-CoA => trans-2-Enoyl-OPC4-CoA. OPC4-CoA + FAD <=> trans-2-Enoyl-OPC4-CoA + FADH2 (R07896, EC 1.3.3.6). Catalysed by acyl-CoA oxidase: 108154592, 108159574, Acox57D-d, Acox57D-p, Acox3, 108163431, ACOX1.
Phosphatidylcholine => (9Z,12Z,15Z)-Octadecatrienoic acid. Phosphatidylcholine + H2O <=> 1-Acyl-sn-glycero-3-phosphocholine + (9Z,12Z,15Z)-Octadecatrienoic acid (R07859, EC 3.1.1.4). Catalysed by secretory phospholipase A2: GXIVsPLA2 (108153477), 108155273, 108159636, 108159637, GIIIspla2 (108164804), 108164911, 117189549, 117189550; calcium-independent phospholipase A2: iPLA2-VIA (108152862).
